ABC transporters - Bos indicus (zebu cattle)
KEGG pathway biu02010
Organism: Bos indicus (zebu cattle) (Eukaryotes > Animals > Mammals > Artiodactyla)
Derived from the reference map by orthology, which does not show that the pathway is active here.
Class: Environmental Information Processing > Membrane transport

The ATP-binding cassette (ABC) transporters form one of the largest known protein families, and are widespread in bacteria, archaea, and eukaryotes. They couple ATP hydrolysis to active transport of a wide variety of substrates such as ions, sugars, lipids, sterols, peptides, proteins, and drugs. The structure of a prokaryotic ABC transporter usually consists of three components; typically two integral membrane proteins each having six transmembrane segments, two peripheral proteins that bind and hydrolyze ATP, and a periplasmic (or lipoprotein) substrate-binding protein. Many of the genes for the three components form operons as in fact observed in many bacterial and archaeal genomes. On the other hand, in a typical eukaryotic ABC transporter, the membrane spanning protein and the ATP-binding protein are fused, forming a multi-domain protein with the membrane-spanning domain (MSD) and the nucleotide-binding domain (NBD).

[Genes]
  ABCA1 (109563312): ATP-binding cassette sub-family A member 1 isoform X1 [K05641]
  109578063: ATP-binding cassette sub-family A member 17-like [K05643]
  ABCA3 (109578684): ATP-binding cassette sub-family A member 3 isoform X1 [K05643]
  109578124: LOW QUALITY PROTEIN: ATP-binding cassette sub-family A member 3-like [K05643]
  109578125: ATP-binding cassette sub-family A member 3-like [K05643]
  ABCA4 (109556806): retinal-specific ATP-binding cassette transporter [K05644]
  ABCA7 (109561973): ATP-binding cassette sub-family A member 7 [K05645]
  ABCA13 (109557843): ATP-binding cassette sub-family A member 13 [K05647]
  ABCA5 (109573857): ATP-binding cassette sub-family A member 5 [K05648]
  ABCA6 (109574000): ATP-binding cassette sub-family A member 6 isoform X1 [K05649]
  ABCA9 (109574019): ATP-binding cassette sub-family A member 9 [K05651]
  ABCA10 (109573859): ATP-binding cassette sub-family A member 10 isoform X1 [K05652]
  TAP1 (109577139): antigen peptide transporter 1 [K05653; EC 7.4.2.14]
  109577140: LOW QUALITY PROTEIN: antigen peptide transporter 2-like [K05654; EC 7.4.2.14]
  109577300: antigen peptide transporter 2-like [K05654; EC 7.4.2.14]
  ABCB8 (109557794): ATP-binding cassette sub-family B member 8, mitochondrial [K05655]
  ABCB9 (109571523): ATP-binding cassette sub-family B member 9 [K05656]
  ABCB10 (109553810): ATP-binding cassette sub-family B member 10, mitochondrial [K05657]
  ABCB1 (109557314): LOW QUALITY PROTEIN: multidrug resistance protein 1 [K05658; EC 7.6.2.2]
  109557315: phosphatidylcholine translocator ABCB4 isoform X1 [K05659; EC 7.6.2.2]
  ABCB5 (109557863): ATP-binding cassette sub-family B member 5 [K05660]
  ABCB6 (109570906): ATP-binding cassette sub-family B member 6, mitochondrial [K05661]
  ABCB7 (109555300): ATP-binding cassette sub-family B member 7, mitochondrial isoform X1 [K05662]
  ABCB11 (109566805): bile salt export pump isoform X1 [K05664]
  ABCC1 (109578115): multidrug resistance-associated protein 1 [K05665; EC 7.6.2.3]
  ABCC2 (109578988): LOW QUALITY PROTEIN: canalicular multispecific organic anion transporter 1 [K05666]
  ABCC3 (109573720): canalicular multispecific organic anion transporter 2 isoform X1 [K05667]
  109566910: ATP-binding cassette, subfamily C (CFTR/MRP), member 4 [K05673]
  109567080: ATP-binding cassette, subfamily C (CFTR/MRP), member 4 [K05673]
  109567081: ATP-binding cassette, subfamily C (CFTR/MRP), member 4 [K05673]
  109567083: ATP-binding cassette, subfamily C (CFTR/MRP), member 4 [K05673]
  109567082: ATP-binding cassette, subfamily C (CFTR/MRP), member 4 [K05673]
  ABCC5 (109557470): multidrug resistance-associated protein 5 isoform X1 [K05668]
  ABCC10 (109577265): multidrug resistance-associated protein 7 isoform X1 [K05674]
  ABCC11 (109571650): ATP-binding cassette sub-family C member 11-like [K05671]
  ABCC12 (109572491): multidrug resistance-associated protein 9 [K05672]
  109560994: multidrug resistance-associated protein 1-like [K05670]
  CFTR (109557891): cystic fibrosis transmembrane conductance regulator [K05031; EC 5.6.1.6]
  ABCC8 (109569744): ATP-binding cassette sub-family C member 8 [K05032]
  ABCC9 (109558557): ATP-binding cassette sub-family C member 9 [K05033]
  ABCD1 (109555294): ATP-binding cassette sub-family D member 1 [K05675; EC 7.6.2.4]
  ABCD2 (109559218): ATP-binding cassette sub-family D member 2 [K05676; EC 7.6.2.4]
  ABCD3 (109556043): ATP-binding cassette sub-family D member 3 isoform X1 [K05677; EC 7.6.2.4]
  ABCD4 (109565346): ATP-binding cassette sub-family D member 4 [K05678; EC 7.6.2.8]
  ABCG1 (109560608): ATP-binding cassette sub-family G member 1 isoform X1 [K05679]
  ABCG4 (109570033): ATP-binding cassette sub-family G member 4 [K05680]
  ABCG2 (109560348): ATP-binding cassette sub-family G member 2 [K05681]
  ABCG5 (109566030): ATP-binding cassette sub-family G member 5 [K05683]
  ABCG8 (109566029): ATP-binding cassette sub-family G member 8 isoform X1 [K05684]

[Compounds on the reference map, across all species]
Orthophosphate; L-Glutamate; D-Glucose; Heme; Manganese; Glycine; Zinc cation; L-Alanine; L-Lysine; L-Aspartate; Glutathione; Sulfate; L-Arginine; L-Glutamine; L-Serine; Copper; L-Ornithine; L-Phenylalanine; Urea; Nitrite; Sucrose; sn-Glycerol 3-phosphate; D-Fructose; Oligopeptide; Dipeptide; Choline; Glycerol; Biotin; D-Ribose; L-Leucine; Putrescine; L-Histidine; myo-Inositol; N-Acetyl-D-glucosamine; L-Proline; L-Amino acid; D-Mannose; Cobalt ion; D-Xylose; L-Valine; Cellobiose; L-Threonine; Maltose; Adenosine; Lactose; Nitrate; Taurine; Riboflavin; L-Arabinose; HCO3-; Nickel; Inosine; Uridine; Spermidine; Thiosulfate; Deoxyguanosine; D-Galacturonate; Lipopolysaccharide; Thiamine; Xylitol; Guanosine; Mannitol; L-Isoleucine; 5-Aminolevulinate; Pectate; Cytidine; Carnitine; L-Cystine; Raffinose; Erythritol; Deoxyuridine; Deoxyadenosine; Betaine; D-Sorbitol; D-Methionine; Phospholipid; Deoxycytidine; Choline sulfate; Cyclomaltodextrin; alpha,alpha-Trehalose; Orthophosphoric monoester; Hydroxyproline; Inositol 1-phosphate; 4-Trimethylammoniobutanoate; 4-Amino-5-hydroxymethyl-2-methylpyrimidine; Sodium cation; Cyanate; D-Allose; Phthalate; Xylobiose; Bacitracin; Chitobiose; Nopaline; D-Rhamnose; Xanthosine; Lipoprotein; Maltotriose; Maltodextrin; Oleandomycin; Isomaltotriose; Digalacturonate; 2-Aminoethylphosphonate; Galactose oligosaccharide; Methyl beta-D-galactoside; (E)-4-(Trimethylammonio)but-2-enoate; Octopine; Ciprofloxacin; Melibiose; Deoxyinosine; Vitamin B12; Fe(III)hydroxamate; Fe(III)dicitrate; Fe-enterobactin; Molybdate; Norfloxacin; Capsular polysaccharide; Lipo-oligosaccharide; Teichoic acid; Hemine; Sparfloxacin; Moxifloxacin; Polymyxin B; Colistin sulfate; Fe2+; Fe3+; Alkanesulfonate; Coelichelin; AI-2; Mannopine; Nickel(2+); N-Formyl-4-amino-5-aminomethyl-2-methylpyrimidine; alpha-1,5-L-Arabinobiose; alpha-1,5-L-Arabinotriose; alpha-1,5-L-Arabinotetraose; Aldotetraouronic acid; Tungstate; D-Galactofuranose; S-Methyl-L-cysteine; Maltotetraose
